Fatty acid beta-oxidation in Corythaixoides concolor

Class: Lipid metabolism. Proteins placed by automatic annotation (unreviewed entries).

Member: carnitine O-palmitoyltransferase (EC 2.3.1.21). Genes: Cpt1a (CORCON_R11366, A0A7L0FHS3)
  (R)-carnitine + hexadecanoyl-CoA = O-hexadecanoyl-(R)-carnitine + CoA [RHEA:12661]
Member: carnitine O-palmitoyltransferase (EC 2.3.1.21); carnitine O-octanoyltransferase (EC 2.3.1.137). Genes: Cpt2 (CORCON_R03017, A0A7L0EZ83)
  (R)-carnitine + hexadecanoyl-CoA = O-hexadecanoyl-(R)-carnitine + CoA [RHEA:12661]
  octanoyl-CoA + (R)-carnitine = O-octanoyl-(R)-carnitine + CoA [RHEA:17177]
  4,8-dimethylnonanoyl-CoA + (R)-carnitine = O-4,8-dimethylnonanoyl-(R)-carnitine + CoA [RHEA:44860]
  tetradecanoyl-CoA + (R)-carnitine = O-tetradecanoyl-(R)-carnitine + CoA [RHEA:44832]
  (9Z)-tetradecenoyl-CoA + (R)-carnitine = O-(9Z)-tetradecenoyl-(R)-carnitine + CoA [RHEA:44848]
  dodecanoyl-CoA + (R)-carnitine = O-dodecanoyl-R-carnitine + CoA [RHEA:40279]
  eicosanoyl-CoA + (R)-carnitine = O-eicosanoyl-(R)-carnitine + CoA [RHEA:44844]
  (5Z)-tetradecenoyl-CoA + (R)-carnitine = O-(5Z)-tetradecenoyl-(R)-carnitine + CoA [RHEA:44852]
  decanoyl-CoA + (R)-carnitine = O-decanoyl-(R)-carnitine + CoA [RHEA:44828]
  (R)-carnitine + octadecanoyl-CoA = O-octadecanoyl-(R)-carnitine + CoA [RHEA:44840]
  (R)-carnitine + (9Z)-octadecenoyl-CoA = O-(9Z)-octadecenoyl-(R)-carnitine + CoA [RHEA:44856]
Member: carnitine O-octanoyltransferase (EC 2.3.1.137). Genes: Crot (CORCON_R14547, A0A7L0FNJ0)
  octanoyl-CoA + (R)-carnitine = O-octanoyl-(R)-carnitine + CoA [RHEA:17177]
  4,8-dimethylnonanoyl-CoA + (R)-carnitine = O-4,8-dimethylnonanoyl-(R)-carnitine + CoA [RHEA:44860]
Other members. Genes: Hsd17b4 (CORCON_R10180, A0A7L0FQZ5)
